Organism: Pseudomonas tritici. Proteins placed by automatic annotation (unreviewed entries).

Sub-pathway: acetoacetate and fumarate from L-phenylalanine
Step 1 of 6: phenylalanine 4-monooxygenase (EC 1.14.16.1). Genes: phhA (HU722_0020965, A0A8H9YL19)
  (6R)-L-erythro-5,6,7,8-tetrahydrobiopterin + L-phenylalanine + O2 = (4aS,6R)-4a-hydroxy-L-erythro-5,6,7,8-tetrahydrobiopterin + L-tyrosine [RHEA:20273]
Step 4 of 6: homogentisate 1,2-dioxygenase (EC 1.13.11.5). Genes: hmgA (HU722_0006350, A0A8H9YV48)
  homogentisate + O2 = 4-maleylacetoacetate + H(+) [RHEA:15449]

Not placed at a step:
Other members. Genes: fahA (HU722_0006355, A0A8I0CX87)

Pathway: L-phenylalanine degradation (amino-acid degradation) in Pseudomonas tritici.
